Coenzyme A biosynthesis in Runella rosea

Class: Cofactor biosynthesis. Proteins placed by automatic annotation (unreviewed entries).

Sub-pathway: CoA from (R)-pantothenate
Step 1 of 5: pantothenate kinase (EC 2.7.1.33). Genes: coaX (DR864_02330, A0A344TDC5), coaX (DR864_19335, A0A344TM67)
  (R)-pantothenate + ATP = (R)-4'-phosphopantothenate + ADP + H(+) [RHEA:16373]
Step 3 of 5: phosphopantothenoylcysteine decarboxylase (EC 4.1.1.36); phosphopantothenate--cysteine ligase (CTP) (EC 6.3.2.5). Genes: coaBC (DR864_02460, A0A344TDE9)
  N-[(R)-4-phosphopantothenoyl]-L-cysteine + H(+) = (R)-4'-phosphopantetheine + CO2 [RHEA:16793]
  (R)-4'-phosphopantothenate + L-cysteine + CTP = N-[(R)-4-phosphopantothenoyl]-L-cysteine + CMP + diphosphate + H(+) [RHEA:19397]
Step 4 of 5: pantetheine-phosphate adenylyltransferase (EC 2.7.7.3). Genes: coaD (DR864_06840, A0A344TFP4)
  (R)-4'-phosphopantetheine + ATP + H(+) = 3'-dephospho-CoA + diphosphate [RHEA:19801]
Step 5 of 5: dephospho-CoA kinase (EC 2.7.1.24). Genes: coaE (DR864_09765, A0A344TH78)
  3'-dephospho-CoA + ATP = ADP + CoA + H(+) [RHEA:18245]
